One subsystem of EMBL GEMs Arenibacter latericius DSM 15913, a genome-scale metabolic model of Arenibacter latericius DSM 15913: 3 reactions and 3 genes.
The model file names no subsystems; reactions are grouped by the subsystem or pathway that their identifiers have in BiGG, VMH, KEGG or MetaCyc, so a group may be only a fragment of its pathway.

1. ACP1 FMN, EC 3.1.3.2
   FMN + H2O => Phosphate + Riboflavin  (cytosol)
   Genes: WP_026809829.1

2. GTP cyclohydrolase II
   GTP + 3 H2O => Formate + 2 H+ + Diphosphate + 2 5 Diamino 6 hydroxy 4 5 phosphoribosylamino pyrimidine  (cytosol)
   Genes: WP_026811653.1

3. Diaminohydroxyphosphoribosylaminopyrimidine deaminase
   H+ + H2O + 2 5 Diamino 6 hydroxy 4 5 phosphoribosylamino pyrimidine => 5-Amino-6-(5'-phosphoribosylamino)uracil + Ammonium  (cytosol)
   Genes: WP_026810699.1

Subsystem: Riboflavin metabolism